1-deoxy-D-xylulose 5-phosphate biosynthesis in Melaminivora suipulveris

Class: Metabolic intermediate biosynthesis. Proteins placed by automatic annotation (unreviewed entries).

Sub-pathway: 1-deoxy-D-xylulose 5-phosphate from D-glyceraldehyde 3-phosphate and pyruvate
Step 1 of 1: 1-deoxy-D-xylulose-5-phosphate synthase (EC 2.2.1.7). Genes: dxs (C6568_13755, A0A2R3QEH6)
  D-glyceraldehyde 3-phosphate + pyruvate + H(+) = 1-deoxy-D-xylulose 5-phosphate + CO2 [RHEA:12605]
